Type III secretion system in Intestinibaculum porci SG0102

Genome GCF_003925875.1 (Erysipelotrichia); 1 of 37 orthologous groups present.

- YopM, Type III secretion system effector YopM, contains leucine-rich repeats (COG4886): SG0102_RS01260 (WP_162300169.1, 3047 aa)
Not found in this genome: FlgN (COG3418), MltE (COG0741), LcrH (COG6021), LcrQ (COG6030), SctA (COG6009), SctB (COG6010), SctD (COG6011), SctE (COG5613), SctF (COG6012), SctG (COG3126), SctI (COG6013), SctJ (COG4669), SctK (COG6014), SctL (COG1317), SctN (COG1157), SctO (COG6015), SctP (COG6016), SctQ (COG1886), SctR (COG4790), SctS (COG4794), SctT (COG4791), SctU (COG4792), SctV (COG4789), SctW (COG6017), SycN (COG6023), TyeA (COG6024), YlqH (COG2257), YopE (COG6025), YopH (COG5599), YopP (COG6026), YopR (COG6028), YopT (COG6029), YscB (COG6020), YscE (COG6019), YscG (COG6018), YscX (COG6022)
